Organism: Flavobacterium araucananum. Proteins placed by automatic annotation (unreviewed entries).

Sub-pathway: glycine from L-serine
Step 1 of 1: glycine hydroxymethyltransferase (EC 2.1.2.1). Genes: glyA (B0A64_21870, A0A227NNN9)
  (6R)-5,10-methylene-5,6,7,8-tetrahydrofolate + glycine + H2O = (6S)-5,6,7,8-tetrahydrofolate + L-serine [RHEA:15481]

Pathway: glycine biosynthesis (amino-acid biosynthesis) in Flavobacterium araucananum.
